Nitrogen metabolism - Vigna radiata (mung bean)
KEGG pathway vra00910
Organism: Vigna radiata (mung bean) (Eukaryotes > Plants > Eudicots > Pea family)
Derived from the reference map by orthology, which does not show that the pathway is active here.
Class: Metabolism > Energy metabolism

[Assimilatory nitrate reduction, nitrate => ammonia (module M00531, complete in this genome)]
(1) Nitrate => Nitrite. Nitrite + NAD+ + H2O <=> Nitrate + NADH + H+ (R00794, EC 1.7.1.1, 1.7.1.2). Catalysed by nitrate reductase (NAD(P)H): 106761747, 106764856. Alternatively: Nitrite + NADP+ + H2O <=> Nitrate + NADPH + H+ (R00796, EC 1.7.1.2, 1.7.1.3). Catalysed by nitrate reductase (NAD(P)H): 106761747, 106764856.
(2) Nitrite => Ammonia. Ammonia + 2 H2O + 6 Oxidized ferredoxin <=> Nitrite + 6 Reduced ferredoxin + 6 H+ (R00790, EC 1.7.7.1). Catalysed by ferredoxin-nitrite reductase: 106769212.

[Further reactions]
- Ammonia => L-Glutamine. ATP + L-Glutamate + Ammonia <=> ADP + Orthophosphate + L-Glutamine (R00253, EC 6.3.1.2). Catalysed by glutamine synthetase: 106756019, 106757638, 106763809, 106764801, 106775732.
- L-Glutamine => L-Glutamate. 2 L-Glutamate + 2 Oxidized ferredoxin <=> L-Glutamine + 2-Oxoglutarate + 2 Reduced ferredoxin + 2 H+ (R00021, EC 1.4.7.1). Catalysed by glutamate synthase (ferredoxin): 106752554.
- L-Glutamate <=> Ammonia. L-Glutamate + NAD+ + H2O <=> 2-Oxoglutarate + Ammonia + NADH + H+ (R00243, EC 1.4.1.3). Catalysed by glutamate dehydrogenase (NAD(P)+): 106753953.
- L-Glutamate <=> Ammonia. L-Glutamate + NADP+ + H2O <=> 2-Oxoglutarate + Ammonia + NADPH + H+ (R00248, EC 1.4.1.3, 1.4.1.4). Catalysed by glutamate dehydrogenase (NAD(P)+): 106753953; glutamate dehydrogenase (NADP+): 106774017, 106774018.
- L-Glutamine => L-Glutamate. 2 L-Glutamate + NAD+ <=> L-Glutamine + 2-Oxoglutarate + NADH + H+ (R00093, EC 1.4.1.14). Catalysed by glutamate synthase (NADH): 106764633, 106775673.
- CO2 => HCO3-. HCO3- + H+ <=> CO2 + H2O (R10092, EC 4.2.1.1). Catalysed by carbonic anhydrase: 106761538, 106770282, 106771342, 106774433, 106778389, 106779026, 106779923; carbonic anhydrase: 106752529, 106752530, 106752560, 106756922, 106759052, 106759098, 106759099, 106771245, 106771451, 106771665, 106778846.
- HCO3- + Cyanate => Carbamate. Cyanate + H+ + HCO3- <=> CO2 + Carbamate (R03546, EC 4.2.1.104). Catalysed by cyanate lyase: 106770952.
- Formamide => Ammonia + Formate. Formamide + H2O <=> Formate + Ammonia (R00524, EC 3.5.1.49). Catalysed by formamidase: 106769332.

[Other genes on the map]
- 106754387: high affinity nitrate transporter 2.5 [K02575]
- 106756175: high affinity nitrate transporter 2.4 [K02575]
- 106758999: high affinity nitrate transporter 2.4 [K02575]
- 106767162: glutamate dehydrogenase
- 106773541: glutamate dehydrogenase

[Modules complete in this genome]
- Assimilatory nitrate reduction, nitrate => ammonia (M00531)
